A KEGG organism pathway
Organism: Mustela putorius furo (domestic ferret) (Eukaryotes > Animals > Mammals > Carnivora)
Derived from the reference map by orthology, which does not show that the pathway is active here.

[Interactions and regulation (reference wiring, genes placed by orthology)]
- EGF activates EGFR group (EGFR, PDGFRA, PDGFRB, KIT, INSR).
- EGFR group activates GRB2, SHC1 group (SHC1, SHC2, SHC3, SHC4), GAB1/GAB2, PTPN11/101688002 [PTPN11] and PIK3CD group (PIK3CD, PIK3CB, PIK3CA, PIK3R2, PIK3R3, PIK3R1).
- SHC1 group activates SOS2/SOS1.
- SOS2/SOS1 activates HRAS group (HRAS, KRAS, NRAS, MRAS, RRAS, RRAS2).
- HRAS group activates RALGDS.
- RALGDS activates RALA/RALB.
- RALA/RALB activates PLD1/PLD2.
- PLD1/PLD2 activates Phosphatidate.
- Phosphatidate activates MTOR, SPHK2/SPHK1, RAF1 and PIP5K1C/PIP5K1A/PIP5K1B.
- RAF1 activates MAP2K1/MAP2K2 by phosphorylation.
- MAP2K1/MAP2K2 activates MAPK1/MAPK3 by phosphorylation.
- SPHK2/SPHK1 activates Sphingosine 1-phosphate.
- PIP5K1C/PIP5K1A/PIP5K1B activates 1-Phosphatidyl-D-myo-inositol 4,5-bisphosphate.
- 1-Phosphatidyl-D-myo-inositol 4,5-bisphosphate activates PLD1/PLD2.
- GRB2 activates SOS2/SOS1.
- PTPN11/101688002 [PTPN11] activates SOS2/SOS1.
- GAB1/GAB2 activates SOS2/SOS1.
- PIK3CD group activates Phosphatidylinositol-3,4,5-trisphosphate.
- Phosphatidylinositol-3,4,5-trisphosphate activates AKT1/AKT3/AKT2, ARL17A/ARF1/ARF6 and RHOA.
- AKT1/AKT3/AKT2 inhibits TSC1/TSC2 by phosphorylation.
- TSC1/TSC2 inhibits RHEB.
- RHEB activates MTOR.
- RHOA activates PLD1/PLD2.
- ARL17A/ARF1/ARF6 activates PLD1/PLD2.
- PDGFA group (PDGFA, PDGFB, PDGFD, PDGFC) activates EGFR group.
- KITLG activates EGFR group.
- INS activates EGFR group.
- PLCG1/PLCG2 activates D-myo-Inositol 1,4,5-trisphosphate and Diacylglycerol.
- Diacylglycerol activates PRKCA.
- PRKCA activates PLD1/PLD2.
- F2 activates AGTR1 group (AGTR1, F2R, GRM1, GRM2, GRM3, GRM4, GRM5, GRM6, GRM7, GRM8, AVPR1A, AVPR1B, AVPR2, LPAR1, LPAR2, LPAR3, LPAR4, LPAR5, LPAR6, PTGFR, CXCR2, 101678099 [CXCR2]).
- AGTR1 group indirectly activates PLCB2 group (PLCB2, PLCB1, PLCB4, PLCB3).
- AGTR1 group activates GNA12, GNA13 and GNAS/106003427 [GNAS].
- GNA12 activates PTK2B.
- PTK2B activates RHOA.
- PLCB2 group activates Diacylglycerol.
- GNAS/106003427 [GNAS] activates ADCY1 group (ADCY1, ADCY2, ADCY3, ADCY4, ADCY5, ADCY6, ADCY7, ADCY8, ADCY9).
- ADCY1 group activates 3',5'-Cyclic AMP.
- 3',5'-Cyclic AMP activates RAPGEF3/RAPGEF4.
- RAPGEF3/RAPGEF4 activates RRAS/RRAS2.
- RRAS/RRAS2 activates PLD1/PLD2.
- GNA13 activates PIK3CG/PIK3R6/PIK3R5.
- PIK3CG/PIK3R6/PIK3R5 activates Phosphatidylinositol-3,4,5-trisphosphate.
- Phosphatidylinositol-3,4,5-trisphosphate activates CYTH1 group (CYTH1, CYTH3, CYTH2, CYTH4).
- CYTH1 group activates ARL17A/ARF1.
- ARL17A/ARF1 activates PLD1/PLD2.
- AGT activates AGTR1 group.
- FCER1A group (FCER1A, MS4A2, FCER1G, 101671797 [MS4A2], 101673648 [MS4A2]) activates FYN and SYK.
- FYN activates GAB2 by phosphorylation.
- GAB2 activates PIK3CD group.
- SYK activates GAB2 by phosphorylation.
- AVP activates AGTR1 group.
- Prostaglandin F2alpha activates AGTR1 group.
- 1-Acyl-sn-glycerol 3-phosphate activates AGTR1 group.
- L-Glutamate activates AGTR1 group.
- CXCL8 activates AGTR1 group.

[Genes]
- PIP5K1C (101671999): phosphatidylinositol 4-phosphate 5-kinase type-1 gamma isoform X1 [K00889; EC 2.7.1.68]
- PIP5K1A (101672605): phosphatidylinositol 4-phosphate 5-kinase type-1 alpha isoform X1 [K00889; EC 2.7.1.68]
- PIP5K1B (101691556): phosphatidylinositol 4-phosphate 5-kinase type-1 beta isoform X2 [K00889; EC 2.7.1.68]
- DGKK (101672333): diacylglycerol kinase kappa [K00901; EC 2.7.1.107]
- DGKA (101673748): diacylglycerol kinase alpha isoform X1 [K00901; EC 2.7.1.107]
- DGKE (101678825): diacylglycerol kinase epsilon [K00901; EC 2.7.1.107]
- DGKZ (101683207): diacylglycerol kinase zeta isoform X2 [K00901; EC 2.7.1.107]
- DGKH (101683286): diacylglycerol kinase eta isoform X1 [K00901; EC 2.7.1.107]
- DGKB (101687377): diacylglycerol kinase beta isoform X1 [K00901; EC 2.7.1.107]
- DGKI (101688797): diacylglycerol kinase iota [K00901; EC 2.7.1.107]
- DGKQ (101690069): diacylglycerol kinase theta [K00901; EC 2.7.1.107]
- DGKD (101691397): diacylglycerol kinase delta isoform X2 [K00901; EC 2.7.1.107]
- DGKG (101691735): diacylglycerol kinase gamma isoform X1 [K00901; EC 2.7.1.107]
- PIK3CD (101676567): phosphatidylinositol 4,5-bisphosphate 3-kinase catalytic subunit delta isoform isoform X1 [K00922; EC 2.7.1.153]
- PIK3CB (101681650): phosphatidylinositol 4,5-bisphosphate 3-kinase catalytic subunit beta isoform isoform X1 [K00922; EC 2.7.1.153]
- PIK3CA (101684443): phosphatidylinositol 4,5-bisphosphate 3-kinase catalytic subunit alpha isoform [K00922; EC 2.7.1.153]
- PLPP3 (101670217): lipid phosphate phosphohydrolase 3 [K01080; EC 3.1.3.4, 3.1.3.113, 3.1.3.114, 3.1.3.115]
- PLPP2 (101670341): lipid phosphate phosphohydrolase 2 [K01080; EC 3.1.3.4, 3.1.3.113, 3.1.3.114, 3.1.3.115]
- PLPP1 (101670869): lipid phosphate phosphohydrolase 1 isoform X1 [K01080; EC 3.1.3.4, 3.1.3.113, 3.1.3.114, 3.1.3.115]
- PLD1 (101672904): phospholipase D1 isoform X3 [K01115; EC 3.1.4.4]
- PLD2 (101690285): phospholipase D2 [K01115; EC 3.1.4.4]
- PLCG1 (101685356): 1-phosphatidylinositol 4,5-bisphosphate phosphodiesterase gamma-1 isoform X1 [K01116; EC 3.1.4.11]
- F2 (101682635): prothrombin [K01313; EC 3.4.21.5]
- DNM1 (101670944): dynamin-1 [K01528; EC 3.6.5.5]
- DNM3 (101681166): dynamin-3 [K01528; EC 3.6.5.5]
- PIK3R2 (101680399): phosphatidylinositol 3-kinase regulatory subunit beta [K02649]
- PIK3R3 (101683594): phosphoinositide-3-kinase regulatory subunit alpha/beta/delta [K02649]
- PIK3R1 (101683710): phosphatidylinositol 3-kinase regulatory subunit alpha isoform X1 [K02649]
- PRKCA (101679339): protein kinase C alpha type isoform X1 [K02677; EC 2.7.11.13]
- HRAS (101681355): GTPase HRas isoform X1 [K02833]
- SOS2 (101675757): son of sevenless homolog 2 isoform X1 [K03099]
- SOS1 (101681860): son of sevenless homolog 1 isoform X1 [K03099]
- F2R (101690321): proteinase-activated receptor 1 [K03914]
- AGTR1 (101685981): type-1 angiotensin II receptor [K04166]
- AVPR1A (101692668): vasopressin V1a receptor [K04226]
- AVPR1B (101675828): vasopressin V1b receptor [K04227]
- AVPR2 (101682703): arginine vasopressin receptor 2 [K04228]
- PTGFR (101693029): prostaglandin F2-alpha receptor [K04262]
- LPAR6 (101685116): lysophosphatidic acid receptor 6 [K04273]
- LPAR4 (101693934): lysophosphatidic acid receptor 4 [K04275]
- LPAR1 (101670591): lysophosphatidic acid receptor 1 [K04289]
- LPAR2 (101677319): lysophosphatidic acid receptor 2 [K04291]
- LPAR3 (101685880): lysophosphatidic acid receptor 3 [K04294]
- GNA12 (101677577): guanine nucleotide-binding protein subunit alpha-12 [K04346]
- RAPGEF4 (101683321): Rap guanine nucleotide exchange factor 4 [K04351]
- EGF (101682951): LOW QUALITY PROTEIN: pro-epidermal growth factor [K04357]
- PDGFA (101684232): platelet-derived growth factor subunit A isoform X1 [K04359]
- EGFR (101685824): epidermal growth factor receptor [K04361; EC 2.7.10.1]
- PDGFRA (101684479): platelet-derived growth factor receptor alpha [K04363; EC 2.7.10.1]
- GRB2 (101685370): growth factor receptor-bound protein 2 [K04364]
- RAF1 (101690482): RAF proto-oncogene serine/threonine-protein kinase isoform X1 [K04366; EC 2.7.11.1]
- MAP2K1 (101680975): dual specificity mitogen-activated protein kinase kinase 1 isoform X1 [K04368; EC 2.7.12.2]
- MAP2K2 (101678743): dual specificity mitogen-activated protein kinase kinase 2 [K04369; EC 2.7.12.2]
- MAPK1 (101671073): mitogen-activated protein kinase 1 [K04371; EC 2.7.11.24]
- MAPK3 (101679748): mitogen-activated protein kinase 3 [K04371; EC 2.7.11.24]
- AKT1 (101676895): RAC-alpha serine/threonine-protein kinase [K04456; EC 2.7.11.1]
- AKT3 (101679776): RAC-gamma serine/threonine-protein kinase isoform X1 [K04456; EC 2.7.11.1]
- AKT2 (101687324): RAC-beta serine/threonine-protein kinase isoform X1 [K04456; EC 2.7.11.1]
- RHOA (101679891): transforming protein RhoA [K04513]
- INS (101684928): insulin [K04526]
- INSR (101677072): insulin receptor isoform X2 [K04527; EC 2.7.10.1]
- GRM1 (101686929): metabotropic glutamate receptor 1 isoform X1 [K04603]
- GRM5 (101683208): metabotropic glutamate receptor 5 [K04604]
- GRM2 (101686758): metabotropic glutamate receptor 2 [K04605]
- GRM3 (101683300): metabotropic glutamate receptor 3 [K04606]
- GRM4 (101691105): metabotropic glutamate receptor 4 [K04607]
- GRM6 (101679982): metabotropic glutamate receptor 6 [K04608]
- GRM7 (101682140): metabotropic glutamate receptor 7 [K04609]
- GRM8 (101680915): metabotropic glutamate receptor 8 [K04610]
- GNAS (101694142): guanine nucleotide-binding protein G(s) subunit alpha [K04632]
- 106003427: guanine nucleotide-binding protein G(s) subunit alpha [K04632]
- GNA13 (101676878): guanine nucleotide-binding protein subunit alpha-13 [K04639]
- SPHK2 (101672769): sphingosine kinase 2 isoform X1 [K04718; EC 2.7.1.91]
- SPHK1 (101688732): sphingosine kinase 1 isoform X1 [K04718; EC 2.7.1.91]
- 101678099: C-X-C chemokine receptor type 2 [K05050]
- CXCR2 (101679399): C-X-C chemokine receptor type 2 [K05050]
- PDGFRB (101684361): platelet-derived growth factor receptor beta isoform X1 [K05089; EC 2.7.10.1]
- KIT (101685038): mast/stem cell growth factor receptor Kit isoform X1 [K05091; EC 2.7.10.1]
- AVP (101670109): arginine vasopressin [K05242]
- PDGFD (101686980): platelet-derived growth factor D isoform X1 [K05450]
- PDGFC (101693911): platelet-derived growth factor C isoform X1 [K05450]
- KITLG (101689191): kit ligand isoform X1 [K05461]
- FYN (101676005): tyrosine-protein kinase Fyn isoform X1 [K05703; EC 2.7.10.2]
- SYK (101670738): tyrosine-protein kinase SYK [K05855; EC 2.7.10.2]
- PLCB2 (101673753): 1-phosphatidylinositol 4,5-bisphosphate phosphodiesterase beta-2 isoform X1 [K05858; EC 3.1.4.11]
- PLCB1 (101678347): 1-phosphatidylinositol 4,5-bisphosphate phosphodiesterase beta-1 isoform X2 [K05858; EC 3.1.4.11]
- PLCB4 (101679345): 1-phosphatidylinositol 4,5-bisphosphate phosphodiesterase beta-4 isoform X1 [K05858; EC 3.1.4.11]
- PLCB3 (101687768): 1-phosphatidylinositol 4,5-bisphosphate phosphodiesterase beta-3 [K05858; EC 3.1.4.11]
- PLCG2 (101670617): 1-phosphatidylinositol 4,5-bisphosphate phosphodiesterase gamma-2 [K05859; EC 3.1.4.11]
- PTK2B (101688546): protein-tyrosine kinase 2-beta isoform X1 [K05871; EC 2.7.10.2]
- SHC1 (101680880): SHC-transforming protein 1 isoform X1 [K06279]
- MTOR (101676245): serine/threonine-protein kinase mTOR [K07203; EC 2.7.11.1]
- TSC1 (101676115): hamartin isoform X1 [K07206]
- TSC2 (101672308): tuberin isoform X1 [K07207]
- RHEB (101677712): GTP-binding protein Rheb [K07208]
- PTPN11 (101678858): tyrosine-protein phosphatase non-receptor type 11 isoform X1 [K07293; EC 3.1.3.48]
- 101688002: tyrosine-protein phosphatase non-receptor type 11 isoform X1 [K07293; EC 3.1.3.48]
- KRAS (101681333): GTPase KRas isoform X3 [K07827]
- NRAS (101683038): GTPase NRas [K07828]
- RRAS (101669888): ras-related protein R-Ras [K07829]
- RRAS2 (101692433): ras-related protein R-Ras2 isoform X1 [K07830]
- MRAS (101686122): ras-related protein M-Ras [K07831]
- RALA (101677806): ras-related protein Ral-A [K07834]
- RALB (101692174): ras-related protein Ral-B [K07835]
- ARL17A (101683239): ADP-ribosylation factor 1/2 [K07937]
- ARF1 (101683576): ADP-ribosylation factor 1/2 [K07937]
- ARF6 (101674542): ADP-ribosylation factor 6 [K07941]
- FCER1G (101675089): high affinity immunoglobulin epsilon receptor subunit gamma [K07983]
- RAPGEF3 (101682435): Rap guanine nucleotide exchange factor 3 [K08014]
- ADCY1 (101676834): adenylate cyclase type 1 isoform X1 [K08041; EC 4.6.1.1]
- ADCY2 (101674868): LOW QUALITY PROTEIN: adenylate cyclase type 2 [K08042; EC 4.6.1.1]
- ADCY3 (101671296): adenylate cyclase type 3 isoform X1 [K08043; EC 4.6.1.1]
- ADCY4 (101676211): adenylate cyclase type 4 isoform X1 [K08044; EC 4.6.1.1]
- ADCY5 (101673819): adenylate cyclase type 5 [K08045; EC 4.6.1.1]
- ADCY6 (101676713): adenylate cyclase type 6 [K08046; EC 4.6.1.1]
- ADCY7 (101684190): adenylate cyclase type 7 isoform X1 [K08047; EC 4.6.1.1]
- ADCY8 (101693988): adenylate cyclase type 8 isoform X1 [K08048; EC 4.6.1.1]
- ADCY9 (101680942): adenylate cyclase type 9 [K08049; EC 4.6.1.1]
- FCER1A (101672418): high affinity immunoglobulin epsilon receptor subunit alpha [K08089]
- 101671797: high affinity immunoglobulin epsilon receptor subunit beta-like isoform X1 [K08090]
- 101673648: high affinity immunoglobulin epsilon receptor subunit beta-like isoform X1 [K08090]
- MS4A2 (101674775): high affinity immunoglobulin epsilon receptor subunit beta [K08090]
- GAB2 (101679507): GRB2-associated-binding protein 2 [K08091]
- LPAR5 (101691181): lysophosphatidic acid receptor 5 [K08390]
- RALGDS (101672726): ral guanine nucleotide dissociation stimulator isoform X2 [K08732]
- GAB1 (101682367): GRB2-associated-binding protein 1 isoform X1 [K09593]
- AGT (101675397): angiotensinogen [K09821]
- CXCL8 (101676365): interleukin-8 [K10030]
- AGPAT2 (101673397): 1-acyl-sn-glycerol-3-phosphate acyltransferase beta isoform X2 [K13509; EC 2.3.1.51]
- AGPAT1 (101687441): 1-acyl-sn-glycerol-3-phosphate acyltransferase alpha [K13509; EC 2.3.1.51]
- AGPAT4 (101673146): 1-acyl-sn-glycerol-3-phosphate acyltransferase delta [K13523; EC 2.3.1.51, 2.3.1.-]
- AGPAT3 (101684942): 1-acyl-sn-glycerol-3-phosphate acyltransferase gamma [K13523; EC 2.3.1.51, 2.3.1.-]
- PLA2G4E (101671103): cytosolic phospholipase A2 epsilon isoform X1 [K16342; EC 3.1.1.4]
- PLA2G4D (101672795): cytosolic phospholipase A2 delta isoform X1 [K16342; EC 3.1.1.4]
- PLA2G4F (101673065): cytosolic phospholipase A2 zeta [K16342; EC 3.1.1.4]
- PLA2G4A (101688390): cytosolic phospholipase A2 isoform X1 [K16342; EC 3.1.1.4]
- 101694107: cytosolic phospholipase A2 beta isoform X1 [K16342; EC 3.1.1.4]
- PDGFB (101676758): platelet-derived growth factor subunit B isoform X1 [K17386]
- SHC2 (101692343): SHC-transforming protein 2 isoform X1 [K17447]
- SHC3 (101676109): SHC-transforming protein 3 isoform X2 [K17448]
- SHC4 (101689202): SHC-transforming protein 4 [K17449]
- CYTH1 (101674018): cytohesin [K18441]
- CYTH3 (101676495): cytohesin [K18441]
- CYTH2 (101676860): cytohesin [K18441]
- CYTH4 (101678115): cytohesin [K18441]
- AGPAT5 (101674860): 1-acyl-sn-glycerol-3-phosphate acyltransferase epsilon [K19007; EC 2.3.1.51]
- PIK3CG (101681462): phosphatidylinositol 4,5-bisphosphate 3-kinase catalytic subunit gamma isoform isoform X1 [K21289; EC 2.7.1.153]
- PIK3R6 (101683093): phosphoinositide-3-kinase regulatory subunit 5/6 [K21290]
- PIK3R5 (101693865): phosphoinositide-3-kinase regulatory subunit 5/6 [K21290]
- DNM2 (101677071): dynamin-2 [K23484; EC 3.6.5.5]
- 106004699: dynamin-2-like [K23484; EC 3.6.5.5]
- DNM2 (106005411): LOW QUALITY PROTEIN: dynamin-2 [K23484; EC 3.6.5.5]

Name of this pathway: Phospholipase D signaling pathway - Mustela putorius furo (domestic ferret)
KEGG pathway mpuf04072
Class: Environmental Information Processing > Signal transduction
